Organism: Oropetium thomaeum
Source: MapMan bin assignment (PLAZA 5.0)

Carbon-carbon lyase (2):
Ot_Chr1_gn31802 Ot_Chr2_g17473

Carbon-oxygen lyase (7):
Ot_Chr3_gn33561 Ot_Chr3_gn34302 Ot_Chr10_gn30005 Ot_Chr9_g23663 Ot_Chr3_gn33832 Ot_Chr1_g19899 Ot_Chr1_g09364

Carbon-nitrogen lyase (20):
Ot_Chr1_g04477, Ot_Chr1_g04497, Ot_Chr1_g20208, Ot_Chr1_g22010, Ot_Chr2_g05944, Ot_Chr2_g05945, Ot_Chr2_g10986, Ot_Chr2_g17579, Ot_Chr2_gn32247, Ot_Chr2_gn33458, Ot_Chr3_g12943, Ot_Chr3_gn34251, Ot_Chr4_g00779, Ot_Chr4_g01258, Ot_Chr4_g01297, Ot_Chr4_gn34996, Ot_Chr4_gn35241, Ot_Chr4_gn35430, Ot_Chr6_g08645, Ot_Chr7_g16822

Carbon-sulfur lyase (2):
Ot_Chr10_g16986, Ot_Chr5_g03180

MapMan bin: Enzyme classification > EC_4 lyases
Identifier: 50.4
Parent bin: Enzyme classification
Child terms with annotated genes: Enzyme classification > EC_4 lyases > EC_4.1 carbon-carbon lyase (2); Enzyme classification > EC_4 lyases > EC_4.2 carbon-oxygen lyase (7); Enzyme classification > EC_4 lyases > EC_4.3 carbon-nitrogen lyase (20); Enzyme classification > EC_4 lyases > EC_4.4 carbon-sulfur lyase (2)
